# Viral life cycle - HIV-1 - Niveibacterium microcysteis
KEGG pathway niv03250
Organism: Niveibacterium microcysteis (Prokaryotes > Bacteria > Betaproteobacteria > Niveibacterium)
Projected from a reference pathway through KEGG orthologs, so not all of it need apply to this organism.
Class: Genetic Information Processing > Information processing in viruses

## Genes
JY500_09110: peptidylprolyl isomerase [K03767; EC 5.2.1.8]
JY500_12900: peptidyl-prolyl cis-trans isomerase [K03767; EC 5.2.1.8]
